Peptidoglycan biosynthesis in unclassified Lachnoclostridium (metagenomic species pangenome msp_0056)
Subsystem of Gut microbiome atlas model msp_0056, a genome-scale metabolic model of unclassified Lachnoclostridium (metagenomic species pangenome msp_0056). It holds 11 reactions.
The model file names no subsystems; reactions are grouped by the subsystem or pathway that their identifiers have in BiGG, VMH, KEGG or MetaCyc, so a group may be only a fragment of its pathway.

- ATP + Ala-Ala + UDP-N-acetylmuramoyl-L-alanyl-D-glutamyl-L-lysine → ADP + Phosphate + H+ + UDP-N-acetylmuramoyl-L-alanyl-D-glutamyl-L-lysyl-D-alanyl-D-alanine in the cytosol. UDP-N-acetylmuramoyl-L-alanyl-D-glutamyl-L-lysine:alanyl-D-alanine (EC 6.3.2.10), no gene assigned.
- ATP + Ala-Ala + UDP-N-acetylmuramoyl-L-alanyl-gamma-D-glutamyl-L-lysine → ADP + Phosphate + H+ + UDPMurAc(oyl-L-Ala-D-gamma-Glu-L-Lys-D-Ala-D-Ala) in the cytosol. UDP-N-acetylmuramoyl-L-alanyl-D-glutamyl-L-lysine:alanyl-D-alanine (EC 6.3.2.10), no gene assigned.
- Undecaprenylphosphate + UDPMurAc(oyl-L-Ala-D-gamma-Glu-L-Lys-D-Ala-D-Ala) ⇌ UMP + MurAc(oyl-L-Ala-D-gamma-Glu-L-Lys-D-Ala-D-Ala)-diphospho- undecaprenol in the cytosol. UDPMurAc(oyl-L-Ala-D-gamma-Glu-L-Lys-D-Ala-D-Ala):undecaprenyl- (EC 2.7.8.13), no gene assigned.
- Undecaprenylphosphate + UDP-N-acetylmuramoyl-L-alanyl-D-glutamyl-6-carboxy-L-lysyl-D-alanyl- D-alanine ⇌ UMP + Undecaprenyl-diphospho-N-acetylmuramoyl-L-alanyl-D-glutamyl-meso-2-6-diaminopimeloyl-D-alanyl-D-alanine in the cytosol. UDPMurAc(oyl-L-Ala-D-gamma-Glu-L-Lys-D-Ala-D-Ala):undecaprenyl- (EC 2.7.8.13), no gene assigned.
- UDP-N-acetylglucosamine + Undecaprenyl-diphospho-N-acetylmuramoyl-L-alanyl-D-glutamyl-meso-2-6-diaminopimeloyl-D-alanyl-D-alanine ⇌ UDP + Undecaprenyl-diphospho-N-acetylmuramoyl--N-acetylglucosamine-L-ala-D-glu-meso-2-6-diaminopimeloyl-D-ala-D-ala in the cytosol. UDP-N-acetylglucosamine-N-acetylmuramyl-(pentapeptide)pyrophosphoryl-undecaprenol N-acetylglucosamine transferase (EC 2.4.1.227), no gene assigned.
- UDP-N-acetylglucosamine + MurAc(oyl-L-Ala-D-gamma-Glu-L-Lys-D-Ala-D-Ala)-diphospho- undecaprenol ⇌ UDP + Undecaprenyl-diphospho-N-acetylmuramoyl-(N-acetylglucosamine)-L-alanyl-gamma-D-glutamyl-L-lysyl-D-alanyl-D-alanine in the cytosol. UDP-N-acetylglucosamine-N-acetylmuramyl-(pentapeptide)pyrophosphoryl-undecaprenol N-acetylglucosamine transferase (EC 2.4.1.227), no gene assigned.
- ATP + NH3 + Undecaprenyl-diphospho-N-acetylmuramoyl-(N-acetylglucosamine)-L-alanyl-gamma-D-glutamyl-L-lysyl-D-alanyl-D-alanine → ADP + Phosphate + H+ + Undecaprenyl-diphospho-N-acetylmuramoyl-(N-acetylglucosamine)-L-alanyl-D-isoglutaminyl-L-lysyl-D-alanyl-D-alanine in the cytosol. Undecaprenyl-diphospho-N-acetylmuramoyl-(N-acetylglucosamine)- (EC 6.3.1.2), no gene assigned.
- H2O + Bactoprenyl diphosphate → Phosphate + H+ + Undecaprenylphosphate in the cytosol. Undecaprenyl-diphosphate phosphohydrolase (EC 3.6.1.27), no gene assigned.
- 2 Glycyl-tRNA(Gly) + Und-PP-MurNAc-(GlcNAc)-L-Ala-D-isoglutaminyl-L-Lys-(Gly)-D-Ala-D-Ala ⇌ 2 tRNA(Gly) + Und-PP-MurNAc-(GlcNAc)-L-Ala-D-isoglutaminyl-L-Lys-(Gly)3-D-Ala-D-Ala in the cytosol. glycyl-tRNA:undecaprenyl-diphospho-N-acetylmuramoyl-(N-acetylglucosamine)-L-alanyl-D-isoglutaminyl-L-lysyl-(glycyl)-D-alanyl-D-alanine glycyltransferase (EC 2.3.2.-), no gene assigned.
- 2 Glycyl-tRNA(Gly) + Und-PP-MurNAc-(GlcNAc)-L-Ala-D-isoglutaminyl-L-Lys-(Gly)3-D-Ala-D-Ala ⇌ Undecaprenyl-diphospho-N-acetylmuramoyl-(N-acetylglucosamine)-L- alanyl-D-isoglutaminyl-L-lysyl-(glycyl)5-D-alanyl-D-alanine + 2 tRNA(Gly) in the cytosol. glycyl-tRNA:undecaprenyl-diphospho-N-acetylmuramoyl-(N-acetylglucosamine)-L-alanyl-D-isoglutaminyl-L-lysyl-(glycyl)3-D-alanyl-D-alanine glycyltransferase (EC 2.3.2.-), no gene assigned.
- L-Alanyl-tRNA + Undecaprenyl-diphospho-N-acetylmuramoyl-(N-acetylglucosamine)-L-alanyl-gamma-D-glutamyl-L-lysyl-(L-alanyl)-D-alanyl-D-alanine ⇌ tRNA(Ala) + Undecaprenyl-diphospho-N-acetylmuramoyl-(N-acetylglucosamine)-L-alanyl-gamma-D-glutamyl-L-lysyl-(L-alanyl-L-alanyl)-D-alanyl-D-alanine in the cytosol. L-alanyl-tRNA:undecaprenyl-diphospho-N-acetylmuramoyl-(N-acetylglucosamine)-L-alanyl-gamma-D-glutamyl-L-lysyl-(L-alanyl)-D-alanyl-D-alanine alanyltransferase (EC 2.3.2.-), no gene assigned.